# Photosynthesis > photophosphorylation > photosystem II > assembly > assembly factor (LPA1)

Organism: Zea mays
Source: MapMan bin assignment (PLAZA 5.0)

Genes assigned to this bin (1):
- LOC100275611 (uncharacterized LOC100275611)

Identifier: 1.1.1.3.1
Parent bin: Photosynthesis > photophosphorylation > photosystem II > assembly
